(S)-allantoin degradation in Pseudomonas reidholzensis

Class: Nitrogen metabolism. Proteins placed by automatic annotation (unreviewed entries).

Member: ureidoglycolate lyase (EC 4.3.2.3). Genes: allA (CCOS865_03508, A0A383RW00)
  (S)-ureidoglycolate = urea + glyoxylate [RHEA:11304]
